Phosphatidylcholine biosynthesis in Micromonas pusilla CCMP1545

Class: Phospholipid metabolism. Proteins placed by automatic annotation (unreviewed entries).

Other members. Genes: MICPUCDRAFT_71046 (C1MJN1), MICPUCDRAFT_56745 (C1MN18)
